Organism: Pseudomonas multiresinivorans. Proteins placed by automatic annotation (unreviewed entries).

Sub-pathway: (S)-allantoin from urate
Step 3 of 3: 2-oxo-4-hydroxy-4-carboxy-5-ureidoimidazoline decarboxylase (EC 4.1.1.97). Genes: uraD (G4G71_19135, A0A7Z3GRG2)
  5-hydroxy-2-oxo-4-ureido-2,5-dihydro-1H-imidazole-5-carboxylate + H(+) = (S)-allantoin + CO2 [RHEA:26301]

Pathway: urate degradation (purine metabolism) in Pseudomonas multiresinivorans.
